One subsystem of Path2Models BMID000000141929, a genome-scale metabolic model of Ixodes scapularis: 8 reactions and 3 genes.
The model assigns no subsystems; reactions are grouped by the KEGG pathway of their KEGG reaction, so a group may be only a fragment of its pathway. Arrows are two-way because the pipeline did not curate directions.

- H(+) + NADH(2-) + 3alpha,7alpha,12alpha-trihydroxy-24-oxo-5beta-cholestan-26-oyl-CoA(4-) ⇌ (24R,25R)-3alpha,7alpha,12alpha,24-tetrahydroxy-5beta-cholestan-26-oyl-CoA + NAD(+) in the intracellular. 3alpha,7alpha,12alpha,24-tetrahydroxy-5beta-cholestanoyl-CoA:NAD+ oxidoreductase (EC 1.1.1.35), encoded by IscW_ISCW005296. KEGG R04812.
- H2O + (24E)-3alpha,7alpha,12alpha-trihydroxy-5beta-cholest-24-en-26-oyl-CoA ⇌ (24R,25R)-3alpha,7alpha,12alpha,24-tetrahydroxy-5beta-cholestan-26-oyl-CoA in the intracellular. (24R,25R)-3alpha,7alpha,12alpha,24-tetrahydroxy-5beta-cholestanoyl-CoA hydro-lyase (EC 4.2.1.107), encoded by IscW_ISCW005296. KEGG R04813.
- H(+) + NADH(2-) + 3α,7α-dihydroxy-24-oxo-5β-cholestanoyl CoA ⇌ (24R,25R)-3α,7α,24-trihydroxy-5β-cholestanoyl CoA + NAD(+) in the intracellular. 3alpha,7alpha,24-trihydroxy-5beta-cholestanoyl-CoA:NAD+ oxidoreductase (EC 1.1.1.35), encoded by IscW_ISCW005296. KEGG R04810.
- H2O + (24E)-3α,7α-dihydroxy-5β-cholest-24-enoyl-CoA ⇌ (24R,25R)-3α,7α,24-trihydroxy-5β-cholestanoyl CoA in the intracellular. 3alpha,7alpha,24-trihydroxy-5beta-cholestanoyl-CoA hydro-lyase [3alpha,7alpha-dihydroxy-5beta-cholest-24-enoyl-CoA-forming] (EC 4.2.1.107), encoded by IscW_ISCW005296. KEGG R04809.
- (25R)-3alpha,7alpha-dihydroxy-5beta-cholestan-26-oyl-CoA(4-) ⇌ (25S)-3α,7α-dihydroxy-5β-cholestanoyl-CoA in the intracellular. 3alpha,7alpha-dihydroxy-5beta-cholestanoyl-CoA 25-epimerase (EC 5.1.99.4), encoded by IscW_ISCW008678. KEGG R08739.
- (25R)-3alpha,7alpha,12alpha-trihydroxy-5beta-cholestan-26-oyl-CoA(4-) ⇌ (25S)-3α,7α,12α-trihydroxy-5β-cholestanoyl-CoA in the intracellular. 3alpha,7alpha,12alpha-trihydroxy-5beta-cholestan-26-oyl-CoA 25-epimerase (EC 5.1.99.4), encoded by IscW_ISCW008678. KEGG R08734.
- CoA + 3alpha,7alpha,12alpha-trihydroxy-24-oxo-5beta-cholestan-26-oyl-CoA(4-) ⇌ choloyl-CoA + propionyl-CoA(4-) in the intracellular. 3alpha,7alpha,12alpha-trihydroxy-5beta-cholanoyl-CoA:propanoyl-CoA C-acyltransferase (EC 2.3.1.154, 2.3.1.16, 2.3.1.176), encoded by IscW_ISCW022661. KEGG R03719.
- CoA + 3α,7α-dihydroxy-24-oxo-5β-cholestanoyl CoA ⇌ chenodeoxycholoyl-CoA + propionyl-CoA(4-) in the intracellular. Propanoyl-CoA:acetyl-CoA C-acyltransferase (EC 2.3.1.154, 2.3.1.176), encoded by IscW_ISCW022661. KEGG R04811.

Genes: IscW_ISCW005296, IscW_ISCW008678, IscW_ISCW022661

Subsystem: Primary bile acid biosynthesis